Glycine, serine and threonine metabolism - Arachidicoccus ginsenosidimutans
KEGG pathway arb00260
Organism: Arachidicoccus ginsenosidimutans (Prokaryotes > Bacteria > Bacteroidota > Arachidicoccus)
Projected from a reference pathway through KEGG orthologs, so not all of it need apply to this organism.
Only part of this genome's gene assignments is listed here.
Class: Metabolism > Amino acid metabolism

Threonine biosynthesis, aspartate => homoserine => threonine (module M00018, complete in this genome)
Step 1: L-Aspartate => 4-Phospho-L-aspartate. ATP + L-Aspartate <=> ADP + 4-Phospho-L-aspartate (R00480, EC 2.7.2.4). Catalysed by aspartate kinase: A9P82_00315, A9P82_08140; bifunctional aspartokinase / homoserine dehydrogenase 1: A9P82_05225.
Step 2: 4-Phospho-L-aspartate => L-Aspartate 4-semialdehyde. L-Aspartate 4-semialdehyde + Orthophosphate + NADP+ <=> 4-Phospho-L-aspartate + NADPH + H+ (R02291, EC 1.2.1.11). Catalysed by aspartate-semialdehyde dehydrogenase: A9P82_03945.
Step 3: L-Aspartate 4-semialdehyde <=> L-Homoserine. L-Homoserine + NAD+ <=> L-Aspartate 4-semialdehyde + NADH + H+ (R01773, EC 1.1.1.3). Catalysed by homoserine dehydrogenase: A9P82_14270; bifunctional aspartokinase / homoserine dehydrogenase 1: A9P82_05225. Alternatively: L-Homoserine + NADP+ <=> L-Aspartate 4-semialdehyde + NADPH + H+ (R01775, EC 1.1.1.3). Catalysed by homoserine dehydrogenase: A9P82_14270; bifunctional aspartokinase / homoserine dehydrogenase 1: A9P82_05225.
Step 4: L-Homoserine => O-Phospho-L-homoserine. ATP + L-Homoserine <=> ADP + O-Phospho-L-homoserine (R01771, EC 2.7.1.39). Catalysed by homoserine kinase: A9P82_05215.
Step 5: O-Phospho-L-homoserine => L-Threonine. O-Phospho-L-homoserine + H2O <=> L-Threonine + Orthophosphate (R01466, EC 4.2.3.1). Catalysed by threonine synthase: A9P82_05210.

Serine biosynthesis, glycerate-3P => serine (module M00020, partly present)
Step 1: 3-Phospho-D-glycerate <=> 3-Phosphonooxypyruvate. 3-Phospho-D-glycerate + NAD+ <=> 3-Phosphonooxypyruvate + NADH + H+ (R01513, EC 1.1.1.95). Catalysed by D-3-phosphoglycerate dehydrogenase / 2-oxoglutarate reductase: A9P82_02095, A9P82_12245.
Step 2: 3-Phosphonooxypyruvate <=> O-Phospho-L-serine. O-Phospho-L-serine + 2-Oxoglutarate <=> 3-Phosphonooxypyruvate + L-Glutamate (R04173, EC 2.6.1.52). Catalysed by phosphoserine aminotransferase: A9P82_08690.
Step 3: O-Phospho-L-serine => L-Serine. Reaction R00582.

Glycine cleavage system (module M00621, partly present)
Step 1: Glycine + Lipoylprotein => [Protein]-S8-aminomethyldihydrolipoyllysine + CO2. Reaction R03425.
Step 2: [Protein]-S8-aminomethyldihydrolipoyllysine + Tetrahydrofolate <=> Dihydrolipoylprotein + 5,10-Methylenetetrahydrofolate + Ammonia (R04125, EC 2.1.2.10). Catalysed by glycine cleavage system T protein (aminomethyltransferase): A9P82_11330.
Step 3: Dihydrolipoylprotein => Lipoylprotein. Dihydrolipoylprotein + NAD+ <=> Lipoylprotein + NADH + H+ (R03815, EC 1.8.1.4). Catalysed by dihydrolipoyl dehydrogenase: A9P82_03070.
Step 4: From the substrate of step 2: Glycine + Tetrahydrofolate => Ammonia + 5,10-Methylenetetrahydrofolate. Glycine + Tetrahydrofolate + NAD+ <=> 5,10-Methylenetetrahydrofolate + Ammonia + CO2 + NADH + H+ (R01221, EC 1.4.1.27). Catalysed by dihydrolipoyl dehydrogenase: A9P82_03070; glycine cleavage system T protein (aminomethyltransferase): A9P82_11330.

Further reactions
Glycine <=> L-Serine. 5,10-Methylenetetrahydrofolate + Glycine + H2O <=> Tetrahydrofolate + L-Serine (R00945, EC 2.1.2.1). Catalysed by glycine hydroxymethyltransferase: glyA (A9P82_07285).
L-Serine => Pyruvate. L-Serine <=> Pyruvate + Ammonia (R00220, EC 4.3.1.17, 4.3.1.19). Catalysed by L-serine dehydratase: A9P82_12605; threonine dehydratase: A9P82_04745.
L-Threonine <=> Glycine. L-Threonine <=> Glycine + Acetaldehyde (R00751, EC 4.1.2.48). Catalysed by threonine aldolase: A9P82_14800.
Glycine <=> L-2-Amino-3-oxobutanoic acid. Acetyl-CoA + Glycine <=> CoA + L-2-Amino-3-oxobutanoic acid (R00371, EC 2.3.1.29). Catalysed by glycine C-acetyltransferase: A9P82_03715, A9P82_15180.
Glycine <=> L-Allothreonine. L-Allothreonine <=> Glycine + Acetaldehyde (R06171, EC 4.1.2.48). Catalysed by threonine aldolase: A9P82_14800.
L-Allothreonine => L-2-Amino-3-oxobutanoic acid. L-Allothreonine + NADP+ <=> L-2-Amino-3-oxobutanoic acid + NADPH + H+ (R10851, EC 1.1.1.381). Catalysed by 3-hydroxy acid dehydrogenase / malonic semialdehyde reductase: A9P82_07550.
L-Threonine => 2-Oxobutanoate. L-Threonine <=> 2-Oxobutanoate + Ammonia (R00996, EC 4.3.1.19). Catalysed by threonine dehydratase: A9P82_04745.
L-Serine => Phosphatidylserine. CDP-diacylglycerol + L-Serine <=> CMP + Phosphatidylserine (R01800, EC 2.7.8.8). Catalysed by CDP-diacylglycerol---serine O-phosphatidyltransferase: A9P82_06560.
L-Serine => L-Tryptophan. L-Serine + Indoleglycerol phosphate <=> L-Tryptophan + D-Glyceraldehyde 3-phosphate + H2O (R02722, EC 4.2.1.20). Catalysed by tryptophan synthase alpha chain: A9P82_01915; tryptophan synthase beta chain: A9P82_01925.
2-Phospho-D-glycerate <=> 3-Phospho-D-glycerate (R01518, EC 5.4.2.12). Catalysed by 2,3-bisphosphoglycerate-independent phosphoglycerate mutase: A9P82_03730.

Modules complete in this genome
Threonine biosynthesis, aspartate => homoserine => threonine (M00018)
